Organism: Cucumis sativus L.
Source: MapMan bin assignment (PLAZA 5.0)

Genes assigned to this bin (2):
- CsaV3_2G033350
- CsaV3_2G033370

MapMan bin: RNA biosynthesis > RNA polymerase II-dependent transcription > transcription initiation > TFIIa basal transcription factor heterodimer > small subunit
Identifier: 15.3.3.1.2
Parent bin: RNA biosynthesis > RNA polymerase II-dependent transcription > transcription initiation > TFIIa basal transcription factor heterodimer
